UMP biosynthesis via de novo pathway in Candidatus Halobonum tyrrellensis G22

Class: Pyrimidine metabolism. Proteins placed by automatic annotation (unreviewed entries).

Sub-pathway: (S)-dihydroorotate from bicarbonate
Step 1 of 3: carbamoyl-phosphate synthase (glutamine-hydrolyzing) (EC 6.3.5.5); glutaminase (EC 3.5.1.2). Genes: carA (K933_14038, V4GQT2)
  hydrogencarbonate + L-glutamine + 2 ATP + H2O = carbamoyl phosphate + L-glutamate + 2 ADP + phosphate + 2 H(+) [RHEA:18633]
  L-glutamine + H2O = L-glutamate + NH4(+) [RHEA:15889]
Step 1 of 3: carbamoyl-phosphate synthase (glutamine-hydrolyzing) (EC 6.3.5.5); carbamoyl-phosphate synthase (ammonia) (EC 6.3.4.16). Genes: carB (K933_09512, V4HCE8)
  hydrogencarbonate + L-glutamine + 2 ATP + H2O = carbamoyl phosphate + L-glutamate + 2 ADP + phosphate + 2 H(+) [RHEA:18633]
  hydrogencarbonate + NH4(+) + 2 ATP = carbamoyl phosphate + 2 ADP + phosphate + 2 H(+) [RHEA:18029]
Step 2 of 3: aspartate carbamoyltransferase (EC 2.1.3.2). Genes: pyrB (K933_08942, V4HKX2)
  carbamoyl phosphate + L-aspartate = N-carbamoyl-L-aspartate + phosphate + H(+) [RHEA:20013]
Step 3 of 3: dihydroorotase (EC 3.5.2.3). Genes: pyrC (K933_13726, V4GR56)
  (S)-dihydroorotate + H2O = N-carbamoyl-L-aspartate + H(+) [RHEA:24296]

Sub-pathway: orotate from (S)-dihydroorotate (quinone route)
Step 1 of 1: dihydroorotate dehydrogenase (quinone) (EC 1.3.5.2). Genes: pyrD (K933_11656, V4HB93)
  (S)-dihydroorotate + a quinone = orotate + a quinol [RHEA:30187]

Sub-pathway: UMP from orotate
Step 1 of 2: orotate phosphoribosyltransferase (EC 2.4.2.10). Genes: pyrE (K933_04621, V4J1F3)
  orotidine 5'-phosphate + diphosphate = orotate + 5-phospho-alpha-D-ribose 1-diphosphate [RHEA:10380]
Step 2 of 2: orotidine-5'-phosphate decarboxylase (EC 4.1.1.23). Genes: pyrF (K933_06343, V4J0P7)
  orotidine 5'-phosphate + H(+) = UMP + CO2 [RHEA:11596]
